Pathway: Rap1 signaling pathway - Ursus arctos (brown bear)
KEGG pathway uah04015
Organism: Ursus arctos (brown bear) (Eukaryotes > Animals > Mammals > Carnivora)
Genes are placed on KEGG's reference pathway by orthology. The organism may not use every step.
Class: Environmental Information Processing > Signal transduction

## Interactions and regulation (reference wiring, genes placed by orthology)
- Key: -> activation, -| inhibition, => induced expression, =| repressed expression, --- binding, -+- dissociation, ..> indirect effect, -/- lost interaction, ... state change.
- DRD2/CNR1 -> GNAI3 group (GNAI3, GNAI2, GNAI1, GNAO1)
- Calcium cation --- CALML4 group (CALML4, CALM3, PVALEF, CALM2, CALM1, CALML6, 113241090 [CALM], 113241128 [CALM], 113256068 [CALM])
- CALML4 group -> ADCY1 group (ADCY1, ADCY2, ADCY3, ADCY4, ADCY5, ADCY6, ADCY7, ADCY8, ADCY9)
- ADCY1 group -> 3',5'-Cyclic AMP
- 3',5'-Cyclic AMP -> RAPGEF3/RAPGEF4
- RAPGEF3/RAPGEF4 -> RAP1A/RAP1B/123000663 [RAP1B]
- MRAS -| RAPGEF5
- RAPGEF5 -> RAP1A/RAP1B/123000663 [RAP1B]
- GDP --- RAP1A/RAP1B/123000663 [RAP1B]
- DOCK4 -> RAP1A/RAP1B/123000663 [RAP1B]
- RAP1GAP -> RAP1A/RAP1B/123000663 [RAP1B]
- RAP1A/RAP1B/123000663 [RAP1B] -> APBB1IP; ARAP3; the complex of SRC + FARP2; VAV1/VAV3/VAV2; AFDN; KRIT1; RGS14; RASSF5; PRKD3/PRKD2/PRKD1; BRAF; MAP2K3/MAP2K6; PIK3CB group (PIK3CB, PIK3CA, PIK3CD, PIK3R3, PIK3R1, PIK3R2); PLCE1
- RAP1A/RAP1B/123000663 [RAP1B] -| ID1; RALGDS group (RALGDS, 113247941 [RALGDS], 113249103 [RALGDS], 113249140 [RALGDS], 113250009 [RALGDS], 125281366 [RALGDS], 125281391 [RALGDS], 125281404 [RALGDS], 130542711 [RALGDS], 130543812 [RALGDS])
- RALGDS group -> RALA/RALB; RAC1/RAC2/RAC3
- ID1 -| THBS1
- ARAP3 -> RHOA
- RHOA -> ACTG1/ACTB
- APBB1IP -> TLN1/TLN2; PFN2 group (PFN2, PFN3, PFN4, PFN1, 113248676 [PFN]); VASP/ENAH/EVL
- TLN1/TLN2 -> ITGA2B/ITGB3
- VASP/ENAH/EVL -> ACTG1/ACTB
- PFN2 group -> ACTG1/ACTB
- the complex of SRC + FARP2 -> CDC42/113265668 [CDC42]
- CDC42/113265668 [CDC42] -> ACTG1/ACTB; the complex of PRKCZ/PRKCI + PARD6A/PARD6G/PARD6B + PARD3
- RASSF5 -> ITGAL group (ITGAL, ITGAM, ITGB2, ITGB1)
- RGS14 -> ITGAL group
- KRIT1 -> CTNNB1
- CTNNB1 -> CDH1
- AFDN -> CTNND1
- AFDN -| SIPA1
- SIPA1 -> RAP1A/RAP1B/123000663 [RAP1B]
- CTNND1 -> CDH1
- VAV1/VAV3/VAV2 -> RAC1/RAC2/RAC3
- RAC1/RAC2/RAC3 -> the complex of PRKCZ/PRKCI + PARD6A/PARD6G/PARD6B + PARD3
- PIK3CB group -> AKT2/AKT3/AKT1
- MAP2K3/MAP2K6 -> MAPK11 group (MAPK11, MAPK12, MAPK14, MAPK13)
- BRAF -> MAP2K1/MAP2K2
- MAP2K1/MAP2K2 -> MAPK1/MAPK3 (phosphorylation)
- PRKD3/PRKD2/PRKD1 -> ITGAL group
- F2RL1 group (F2RL1, F2R, F2RL3, P2RY1, LPAR1, LPAR2, LPAR3, LPAR4, LPAR5, ADORA2A, ADORA2B) -> GNAS/113258223 [GNAS]; GNAQ
- GNAQ -> PLCB2 group (PLCB2, PLCB3, PLCB1, PLCB4)
- PLCB2 group -> Diacylglycerol; Calcium cation
- Calcium cation -> RASGRP2
- RASGRP2 -> RAP1A/RAP1B/123000663 [RAP1B]
- Diacylglycerol -> RASGRP3
- RASGRP3 -> RAP1A/RAP1B/123000663 [RAP1B]
- GNAS/113258223 [GNAS] -> ADCY1 group
- SIPA1L1 -> RAP1A/RAP1B/123000663 [RAP1B]
- SIPA1L2 -> RAP1A/RAP1B/123000663 [RAP1B]
- EGF group (EGF, FGF1, FGF2, FGF16, FGF22, FGF4, FGF3, FGF9, FGF8, FGF6, FGF10, FGF20, FGF5, FGF18, FGF7, FGF17, FGF19, FGF21, FGF23, NGF, INS, IGF1, PDGFA, PDGFB, PDGFC, PDGFD, CSF1, KITLG, VEGFA, VEGFB, PGF, VEGFD, VEGFC, HGF, ANGPT1, ANGPT2, ANGPT4, EFNA2, EFNA3, EFNA1, EFNA4, EFNA5, 113248512 [PDGFA]) -> EGFR group (EGFR, FGFR1, FGFR2, FGFR3, FGFR4, NGFR, INSR, IGF1R, PDGFRA, PDGFRB, CSF1R, KIT, FLT1, FLT4, KDR, MET, TEK, EPHA2)
- EGFR group -> PLCB2 group; CRKL/CRK
- CRKL/CRK -> RAPGEF1
- RAPGEF1 -> RAP1A/RAP1B/123000663 [RAP1B]
- CDH1 -> RAPGEF1
- BCAR1 -> CRKL/CRK
- 113265359 [TRBV] -> LAT
- LAT -> the complex of LCP2 + FYB1 + SKAP1
- CTNNB1 -> MAGI1/MAGI2/MAGI3
- MAGI1/MAGI2/MAGI3 -> RAPGEF2/RAPGEF6
- RAPGEF2/RAPGEF6 -> RAP1A/RAP1B/123000663 [RAP1B]
- PLCG1 -> Diacylglycerol; Calcium cation
- Diacylglycerol -> PRKCA/PRKCB/PRKCG
- PRKCA/PRKCB/PRKCG -> PRKD3/PRKD2/PRKD1
- PRKD3/PRKD2/PRKD1 -> RAP1A/RAP1B/123000663 [RAP1B]
- the complex of LCP2 + SKAP1 -> RAP1A/RAP1B/123000663 [RAP1B]
- GTP --- RAP1A/RAP1B/123000663 [RAP1B]
- HRAS group (HRAS, KRAS, NRAS, RRAS, 113257418 [HRAS]) -> BRAF; RAF1; PLCE1
- HRAS group --- GTP
- RAF1 -> MAP2K1/MAP2K2

## Genes
- PIK3CB (113253989): phosphatidylinositol 4,5-bisphosphate 3-kinase catalytic subunit beta isoform isoform X1 [K00922; EC 2.7.1.153]
- PIK3CA (113254799): phosphatidylinositol 4,5-bisphosphate 3-kinase catalytic subunit alpha isoform [K00922; EC 2.7.1.153]
- PIK3CD (113270537): phosphatidylinositol 4,5-bisphosphate 3-kinase catalytic subunit delta isoform isoform X1 [K00922; EC 2.7.1.153]
- PLCG1 (113258609): 1-phosphatidylinositol 4,5-bisphosphate phosphodiesterase gamma-1 isoform X1 [K01116; EC 3.1.4.11]
- CTNNB1 (113253816): catenin beta-1 [K02105]
- CALML4 (113240902): calmodulin-like protein 4 isoform X1 [K02183]
- 113241090: calmodulin-like [K02183]
- 113241128: calmodulin-like protein 3 [K02183]
- CALM3 (113243394): calmodulin-3 [K02183]
- PVALEF (113244529): parvalbumin-like EF-hand-containing protein isoform X1 [K02183]
- CALM2 (113245972): calmodulin-2 [K02183]
- 113256068: calmodulin-like [K02183]
- CALM1 (113267365): calmodulin-1 isoform X2 [K02183]
- CALML6 (113270682): calmodulin-like protein 6 [K02183]
- NGF (113244387): beta-nerve growth factor [K02582]
- NGFR (113265602): tumor necrosis factor receptor superfamily member 16 [K02583]
- PIK3R3 (113254730): phosphatidylinositol 3-kinase regulatory subunit gamma isoform X2 [K02649]
- PIK3R1 (113255266): phosphatidylinositol 3-kinase regulatory subunit alpha isoform X1 [K02649]
- PIK3R2 (113256705): phosphatidylinositol 3-kinase regulatory subunit beta [K02649]
- PRKCA (113265250): protein kinase C alpha type isoform X2 [K02677; EC 2.7.11.13]
- 113257418: GTPase HRas-like [K02833]
- HRAS (125282300): GTPase HRas isoform X1 [K02833]
- F2RL1 (113255187): proteinase-activated receptor 2 isoform X1 [K03914]
- F2R (123000074): proteinase-activated receptor 1 [K03914]
- DRD2 (113260043): D(2) dopamine receptor isoform X2 [K04145]
- F2RL3 (113256662): proteinase-activated receptor 4 [K04236]
- PARD3 (113244227): partitioning defective 3 homolog isoform X1 [K04237]
- ADORA2A (113247074): adenosine receptor A2a [K04266]
- ADORA2B (113271262): adenosine receptor A2b [K04267]
- P2RY1 (113254080): P2Y purinoceptor 1 [K04270]
- LPAR4 (113242104): lysophosphatidic acid receptor 4 [K04275]
- CNR1 (113264839): cannabinoid receptor 1 [K04277]
- LPAR1 (113260324): lysophosphatidic acid receptor 1 isoform X1 [K04289]
- LPAR2 (113256760): lysophosphatidic acid receptor 2 [K04291]
- LPAR3 (123001010): lysophosphatidic acid receptor 3 [K04294]
- RAPGEF4 (113250770): rap guanine nucleotide exchange factor 4 isoform X1 [K04351]
- RAP1A (113244427): Ras-related protein Rap-1A [K04353]
- EGF (113255562): pro-epidermal growth factor isoform X1 [K04357]
- FGF16 (113242141): fibroblast growth factor 16 [K04358]
- FGF22 (113242699): fibroblast growth factor 22 isoform X1 [K04358]
- FGF4 (113243917): fibroblast growth factor 4 [K04358]
- FGF3 (113243934): fibroblast growth factor 3 [K04358]
- FGF9 (113251181): fibroblast growth factor 9 [K04358]
- FGF8 (113251656): fibroblast growth factor 8 isoform X1 [K04358]
- FGF6 (113257435): fibroblast growth factor 6 [K04358]
- FGF10 (113260960): fibroblast growth factor 10 [K04358]
- FGF20 (113262031): fibroblast growth factor 20 [K04358]
- FGF5 (113263042): fibroblast growth factor 5 [K04358]
- FGF18 (113264085): fibroblast growth factor 18 [K04358]
- FGF7 (113269603): fibroblast growth factor 7 isoform X1 [K04358]
- FGF17 (113270070): fibroblast growth factor 17 isoform X1 [K04358]
- 113248512: platelet-derived growth factor subunit A isoform X1 [K04359]
- PDGFA (113248525): platelet-derived growth factor subunit A isoform X1 [K04359]
- EGFR (113257444): epidermal growth factor receptor isoform X1 [K04361; EC 2.7.10.1]
- FGFR1 (113262086): fibroblast growth factor receptor 1 isoform X1 [K04362; EC 2.7.10.1]
- PDGFRA (113262493): platelet-derived growth factor receptor alpha isoform X1 [K04363; EC 2.7.10.1]
- BRAF (113265167): serine/threonine-protein kinase B-raf isoform X1 [K04365; EC 2.7.11.1]
- RAF1 (113257190): RAF proto-oncogene serine/threonine-protein kinase isoform X2 [K04366; EC 2.7.11.1]
- MAP2K1 (113240885): dual specificity mitogen-activated protein kinase kinase 1 isoform X1 [K04368; EC 2.7.12.2]
- MAP2K2 (113242822): dual specificity mitogen-activated protein kinase kinase 2 [K04369; EC 2.7.12.2]
- MAPK1 (113247020): mitogen-activated protein kinase 1 [K04371; EC 2.7.11.24]
- MAPK3 (113267646): LOW QUALITY PROTEIN: mitogen-activated protein kinase 3 [K04371; EC 2.7.11.24]
- RAC1 (113267943): ras-related C3 botulinum toxin substrate 1 isoform X2 [K04392]
- 113265668: cell division control protein 42 homolog [K04393]
- CDC42 (113268543): cell division control protein 42 homolog [K04393]
- MAP2K3 (113271318): dual specificity mitogen-activated protein kinase kinase 3 [K04432; EC 2.7.12.2]
- MAP2K6 (113265227): dual specificity mitogen-activated protein kinase kinase 6 isoform X2 [K04433; EC 2.7.12.2]
- CRKL (113247057): crk-like protein [K04438]
- CRK (113269112): adapter molecule crk isoform X1 [K04438]
- MAPK11 (113241613): mitogen-activated protein kinase 11 [K04441; EC 2.7.11.24]
- MAPK12 (113241615): mitogen-activated protein kinase 12 [K04441; EC 2.7.11.24]
- MAPK14 (113243852): mitogen-activated protein kinase 14 isoform X1 [K04441; EC 2.7.11.24]
- MAPK13 (113243854): mitogen-activated protein kinase 13 [K04441; EC 2.7.11.24]
- AKT2 (113243572): RAC-beta serine/threonine-protein kinase isoform X2 [K04456; EC 2.7.11.1]
- AKT3 (113262966): RAC-gamma serine/threonine-protein kinase isoform X1 [K04456; EC 2.7.11.1]
- AKT1 (113267192): RAC-alpha serine/threonine-protein kinase isoform X1 [K04456; EC 2.7.11.1]
- RHOA (113256876): transforming protein RhoA [K04513]
- INS (113243960): insulin [K04526]
- INSR (113242935): insulin receptor isoform X1 [K04527; EC 2.7.10.1]
- GNAO1 (113252256): guanine nucleotide-binding protein G(o) subunit alpha isoform X2 [K04534]
- GNAI3 (113244920): guanine nucleotide-binding protein G(i) subunit alpha-3 [K04630]
- GNAI2 (113256902): guanine nucleotide-binding protein G(i) subunit alpha-2 [K04630]
- GNAI1 (113259201): guanine nucleotide-binding protein G(i) subunit alpha-1 [K04630]
- 113258223: neuroendocrine secretory protein 55 [K04632]
- GNAS (113258768): LOW QUALITY PROTEIN: guanine nucleotide-binding protein G(s) subunit alpha isoforms XLas [K04632]
- GNAQ (113269831): guanine nucleotide-binding protein G(q) subunit alpha [K04634]
- ID1 (113258459): DNA-binding protein inhibitor ID-1 [K04680]
- IGF1R (113263646): insulin-like growth factor 1 receptor [K05087; EC 2.7.10.1]
- PDGFRB (113263944): platelet-derived growth factor receptor beta isoform X1 [K05089; EC 2.7.10.1]
- CSF1R (113263940): macrophage colony-stimulating factor 1 receptor isoform X1 [K05090; EC 2.7.10.1]
- KIT (113262502): mast/stem cell growth factor receptor Kit isoform X1 [K05091; EC 2.7.10.1]
- FGFR2 (113252011): fibroblast growth factor receptor 2 isoform X1 [K05093; EC 2.7.10.1]
- FGFR3 (113245744): fibroblast growth factor receptor 3 isoform X1 [K05094; EC 2.7.10.1]
- FGFR4 (113264137): fibroblast growth factor receptor 4 [K05095; EC 2.7.10.1]
- FLT1 (113251212): vascular endothelial growth factor receptor 1 [K05096; EC 2.7.10.1]
- FLT4 (113261544): vascular endothelial growth factor receptor 3 [K05097; EC 2.7.10.1]
- KDR (113262503): vascular endothelial growth factor receptor 2 isoform X1 [K05098; EC 2.7.10.1]
- MET (113263211): hepatocyte growth factor receptor [K05099; EC 2.7.10.1]
- EPHA2 (113270459): ephrin type-A receptor 2 [K05103; EC 2.7.10.1]
- TEK (113260555): angiopoietin-1 receptor isoform X1 [K05121; EC 2.7.10.1]
- 113248386: glutamate receptor ionotropic, NMDA 1 isoform X1 [K05208]
- GRIN1 (113248424): glutamate receptor ionotropic, NMDA 1 isoform X3 [K05208]
- GRIN2A (113270811): glutamate receptor ionotropic, NMDA 2A [K05209]
- GRIN2B (113257861): glutamate receptor ionotropic, NMDA 2B [K05210]
- VEGFA (113261040): LOW QUALITY PROTEIN: vascular endothelial growth factor A [K05448]
- VEGFD (113240706): vascular endothelial growth factor D isoform X1 [K05449]
- VEGFC (113262230): vascular endothelial growth factor C [K05449]
- PDGFC (113255787): platelet-derived growth factor C isoform X1 [K05450]
- PDGFD (113260127): platelet-derived growth factor D isoform X1 [K05450]
- CSF1 (113244914): macrophage colony-stimulating factor 1 isoform X1 [K05453]
- IGF1 (113256079): insulin-like growth factor I isoform X1 [K05459]
- HGF (113259246): hepatocyte growth factor isoform X1 [K05460]
- KITLG (113256194): kit ligand isoform X1 [K05461]
- EFNA2 (113242727): ephrin-A2 isoform X1 [K05462]
- EFNA3 (113245152): ephrin-A3 [K05462]
- EFNA1 (113245285): ephrin-A1 [K05462]
- EFNA4 (113245292): ephrin-A4 [K05462]
- EFNA5 (113255018): ephrin-A5 isoform X1 [K05462]
- ANGPT1 (113252830): angiopoietin-1 isoform X1 [K05465]
- ANGPT2 (113262190): angiopoietin-2 isoform X1 [K05466]
- ANGPT4 (113258433): angiopoietin-4 isoform X1 [K05467]
- MAGI2 (113265932): membrane-associated guanylate kinase, WW and PDZ domain-containing protein 2 [K05629]
- MAGI1 (113257053): membrane-associated guanylate kinase, WW and PDZ domain-containing protein 1 isoform X1 [K05631]
- CDH1 (113252413): cadherin-1 [K05689]
- CTNND1 (113246395): catenin (cadherin-associated protein), delta 1 [K05690]
- ACTG1 (113244519): actin, cytoplasmic 2 isoform X2 [K05692]
- ACTB (113267965): LOW QUALITY PROTEIN: actin, cytoplasmic 1 [K05692]
- AFDN (113247099): afadin [K05702]
- SRC (113258578): proto-oncogene tyrosine-protein kinase Src [K05704; EC 2.7.10.2]
- ITGAL (113267681): integrin alpha-L isoform X1 [K05718]
- ITGB1 (113244232): integrin beta-1 isoform X2 [K05719]
- BCAR1 (113252495): breast cancer anti-estrogen resistance protein 1 isoform X2 [K05726]
- VAV1 (113242671): proto-oncogene vav [K05730]
- VAV3 (113244955): guanine nucleotide exchange factor VAV3 isoform X1 [K05730]
- VAV2 (113266577): guanine nucleotide exchange factor VAV2 isoform X1 [K05730]
- ENAH (113262910): enabled [K05746]
- 113248676: profilin-1-like [K05759]
- PFN2 (113254055): profilin-2 isoform X1 [K05759]
- PFN3 (113264150): profilin-3 [K05759]
- PFN4 (113270511): profilin-4 [K05759]
- PFN1 (113271075): profilin-1 [K05759]
- PLCB2 (113242038): 1-phosphatidylinositol 4,5-bisphosphate phosphodiesterase beta-2 isoform X1 [K05858; EC 3.1.4.11]
- PLCB3 (113244175): 1-phosphatidylinositol 4,5-bisphosphate phosphodiesterase beta-3 [K05858; EC 3.1.4.11]
- PLCB1 (113258243): 1-phosphatidylinositol 4,5-bisphosphate phosphodiesterase beta-1 isoform X1 [K05858; EC 3.1.4.11]
- PLCB4 (113258346): 1-phosphatidylinositol 4,5-bisphosphate phosphodiesterase beta-4 [K05858; EC 3.1.4.11]
- PLCE1 (113243183): 1-phosphatidylinositol 4,5-bisphosphate phosphodiesterase epsilon-1 isoform X1 [K05860; EC 3.1.4.11]
- PRKCI (113255228): protein kinase C iota type [K06069; EC 2.7.11.13]
- PRKD3 (113241389): serine/threonine-protein kinase D3 [K06070; EC 2.7.11.13]
- PRKD2 (113243385): serine/threonine-protein kinase D2 isoform X1 [K06070; EC 2.7.11.13]
- PRKD1 (113266088): serine/threonine-protein kinase D1 isoform X1 [K06070; EC 2.7.11.13]
- FARP2 (113249357): FERM, RhoGEF and pleckstrin domain protein 2 [K06082]
- PARD6A (113252374): partitioning defective 6 homolog alpha isoform X1 [K06093]
- PARD6G (113253557): partitioning defective 6 homolog gamma [K06093]
- PARD6B (113258722): partitioning defective 6 homolog beta [K06093]
- MAGI3 (113244407): membrane-associated guanylate kinase-related [K06112]
- TLN1 (113260465): talin-1 isoform X2 [K06271]
- TLN2 (113269702): talin-2 isoform X1 [K06271]
- VASP (113243424): vasodilator-stimulated phosphoprotein isoform X1 [K06274]
- RAPGEF1 (113266537): rap guanine nucleotide exchange factor 1 isoform X7 [K06277]
- ITGAM (113267723): integrin alpha-M isoform X1 [K06461]
- ITGB2 (113250821): integrin beta-2 [K06464]
- ITGA2B (113265351): integrin alpha-IIb [K06476]
- ITGB3 (113265309): integrin beta-3 isoform X1 [K06493]
- LCP2 (113264079): lymphocyte cytosolic protein 2 [K07361]
- LAT (113267622): linker for activation of T-cells family member 1 isoform X1 [K07362]
- KRAS (113257792): GTPase KRas isoform X1 [K07827]
- NRAS (113244394): GTPase NRas isoform X2 [K07828]
- RRAS (113243291): ras-related protein R-Ras isoform X1 [K07829]
- MRAS (113253984): ras-related protein M-Ras isoform X1 [K07831]
- RALA (113258228): ras-related protein Ral-A isoform X1 [K07834]
- RALB (113263462): ras-related protein Ral-B [K07835]
- RAP1B (113256300): ras-related protein Rap-1b [K07836]
- 123000663: Ras-related protein Rap-1B [K07836]
- RAC2 (113241811): ras-related C3 botulinum toxin substrate 2 [K07860]
- RAC3 (113244670): ras-related C3 botulinum toxin substrate 3 isoform X1 [K07861]
- SIPA1 (113244101): signal-induced proliferation-associated gene 1 [K08013]
- RAPGEF3 (113257686): rap guanine nucleotide exchange factor 3 isoform X1 [K08014]
- RASSF5 (113242463): Ras association domain-containing protein 5 [K08015]
- RAPGEF2 (113255808): Rap guanine nucleotide exchange factor 2 [K08018]
- RAPGEF5 (113261264): Rap guanine nucleotide exchange factor 5 [K08019]
- RAPGEF6 (113261696): Rap guanine nucleotide exchange factor 6 [K08020]
- ADCY1 (113257705): adenylate cyclase type 1 [K08041; EC 4.6.1.1]
- ADCY2 (113260807): adenylate cyclase type 2 [K08042; EC 4.6.1.1]
- ADCY3 (113270586): adenylate cyclase type 3 [K08043; EC 4.6.1.1]
- ADCY4 (113246056): adenylate cyclase type 4 isoform X1 [K08044; EC 4.6.1.1]
- ADCY5 (113252326): adenylate cyclase type 5 [K08045; EC 4.6.1.1]
- ADCY6 (113257671): adenylate cyclase type 6 isoform X1 [K08046; EC 4.6.1.1]
- ADCY7 (113252223): adenylate cyclase type 7 isoform X1 [K08047; EC 4.6.1.1]
- ADCY8 (113252717): adenylate cyclase type 8 [K08048; EC 4.6.1.1]
- ADCY9 (113270857): adenylate cyclase type 9 [K08049; EC 4.6.1.1]
- LPAR5 (113257973): lysophosphatidic acid receptor 5 [K08390]
- 113247941: ral guanine nucleotide dissociation stimulator-like isoform X1 [K08732]
- 113249103: ral guanine nucleotide dissociation stimulator-like isoform X1 [K08732]
- 113249140: ral guanine nucleotide dissociation stimulator-like [K08732]
- 113250009: ral guanine nucleotide dissociation stimulator-like [K08732]
- RALGDS (113266555): ral guanine nucleotide dissociation stimulator isoform X1 [K08732]
- 125281366: ral guanine nucleotide dissociation stimulator-like [K08732]
- 125281391: ral guanine nucleotide dissociation stimulator-like isoform X2 [K08732]
- 125281404: ral guanine nucleotide dissociation stimulator-like [K08732]
- 130542711: ral guanine nucleotide dissociation stimulator-like [K08732]
- 130543812: ral guanine nucleotide dissociation stimulator-like [K08732]
- 113265359: uncharacterized protein LOC113265359 [K10785]
- RASGRP2 (113244161): RAS guanyl-releasing protein 2 [K12361]
- RASGRP3 (113241175): ras guanyl-releasing protein 3 isoform X1 [K12362]
- ARAP3 (113255371): arf-GAP with Rho-GAP domain, ANK repeat and PH domain-containing protein 3 isoform X1 [K12490]
- THBS1 (113242050): thrombospondin-1 [K16857]
- VEGFB (113244181): vascular endothelial growth factor B isoform X1 [K16858]
- PGF (113270324): placenta growth factor isoform X1 [K16859]
- PDGFB (113241764): platelet-derived growth factor subunit B isoform X1 [K17386]
- DOCK4 (113262961): dedicator of cytokinesis protein 4 isoform X1 [K17697]
- FYB1 (113260918): FYN-binding protein 1 isoform X1 [K17698]
- SKAP1 (113265573): src kinase associated phosphoprotein 1 [K17699]
- RAP1GAP (113268549): RAP1 GTPase activating protein 1 [K17700]
- SIPA1L1 (113270378): signal-induced proliferation-associated 1 like protein 1 [K17701]
- SIPA1L2 (113259027): signal-induced proliferation-associated 1 like protein 2 [K17702]
- SIPA1L3 (113243628): signal-induced proliferation-associated 1 like protein 3 [K17703]
- APBB1IP (113248698): amyloid beta A4 precursor protein-binding family B member 1-interacting protein [K17704]
- KRIT1 (113259896): Krev interaction trapped protein 1 [K17705]
- RGS14 (113264145): regulator of G-protein signaling 14 [K17706]
- FGF1 (113255360): fibroblast growth factor 1 isoform X1 [K18496]
- FGF2 (113255677): LOW QUALITY PROTEIN: fibroblast growth factor 2 [K18497]
- PRKCZ (113270615): protein kinase C zeta type isoform X1 [K18952; EC 2.7.11.13]
- PRKCB (113267584): protein kinase C beta type isoform X1 [K19662; EC 2.7.11.13]
- PRKCG (113247385): protein kinase C gamma type [K19663; EC 2.7.11.13]
- FGF23 (113258001): fibroblast growth factor 23 [K22428]
- FGF21 (113243199): fibroblast growth factor 21 [K22429]
- FGF19 (113243935): fibroblast growth factor 19 [K22603]
- EVL (113267273): Ena/VASP-like protein [K23487]
